Organism: Halococcus salifodinae DSM 8989. Proteins placed by automatic annotation (unreviewed entries).

Member: GTP cyclohydrolase IV (EC 3.5.4.39). Genes: mptA (C450_16275, M0MW62)
  GTP + H2O = 7,8-dihydroneopterin 2',3'-cyclic phosphate + formate + diphosphate + H(+) [RHEA:25860]
Member: beta-ribofuranosylphenol 5'-phosphate synthase (EC 2.4.2.54). Genes: C450_09277 (M0N6F5)
  5-phospho-alpha-D-ribose 1-diphosphate + 4-hydroxybenzoate + H(+) = 4-(beta-D-ribofuranosyl)phenol 5'-phosphate + CO2 + diphosphate [RHEA:48556]

Pathway: 5,6,7,8-tetrahydromethanopterin biosynthesis (cofactor biosynthesis) in Halococcus salifodinae DSM 8989.
